Organism: Homo sapiens
Evidence: text mining, prediction, high-throughput screens or automatic expansion of pathway diagrams; not curated as such by hand

Text-mined or predicted regulation:
- Transcription factors without a cited paper, each regulates transcription of [this gene product]: GTF2B [ENCODE-proximal]; PAX6 [ReMap, DoRothEA confidence D]

Target: RPS23
Identifier: P62266
Protein name: Small ribosomal subunit protein uS12